Protoporphyrin-IX biosynthesis in Pseudomonas leptonychotis

Class: Porphyrin-containing compound metabolism. Proteins placed by automatic annotation (unreviewed entries).

Sub-pathway: 5-aminolevulinate from L-glutamyl-tRNA(Glu)
Step 1 of 2: glutamyl-tRNA reductase (EC 1.2.1.70). Genes: hemA (D8779_16875, A0A4T1ZS23)
  (S)-4-amino-5-oxopentanoate + tRNA(Glu) + NADP(+) = L-glutamyl-tRNA(Glu) + NADPH + H(+) [RHEA:12344]
Step 2 of 2: glutamate-1-semialdehyde 2,1-aminomutase (EC 5.4.3.8). Genes: hemL (D8779_03660, A0A4T1ZYZ2)
  (S)-4-amino-5-oxopentanoate = 5-aminolevulinate [RHEA:14265]

Sub-pathway: coproporphyrinogen-III from 5-aminolevulinate
Step 1 of 4: porphobilinogen synthase (EC 4.2.1.24). Genes: hemB (D8779_05905, A0A4V4R8H9)
  2 5-aminolevulinate = porphobilinogen + 2 H2O + H(+) [RHEA:24064]
Step 2 of 4: hydroxymethylbilane synthase (EC 2.5.1.61). Genes: hemC (D8779_08830, A0A4V4R8P8)
  4 porphobilinogen + H2O = hydroxymethylbilane + 4 NH4(+) [RHEA:13185]
Step 4 of 4: uroporphyrinogen decarboxylase (EC 4.1.1.37). Genes: hemE (D8779_05085, A0A4T2A0K7)
  uroporphyrinogen III + 4 H(+) = coproporphyrinogen III + 4 CO2 [RHEA:19865]

Sub-pathway: protoporphyrinogen-IX from coproporphyrinogen-III (AdoMet route)
Step 1 of 1: coproporphyrinogen dehydrogenase (EC 1.3.98.3). Genes: hemN (D8779_20245, A0A4V4R8L3)
  coproporphyrinogen III + 2 S-adenosyl-L-methionine = protoporphyrinogen IX + 2 5'-deoxyadenosine + 2 L-methionine + 2 CO2 [RHEA:15425]

Sub-pathway: protoporphyrinogen-IX from coproporphyrinogen-III (O2 route)
Step 1 of 1: coproporphyrinogen oxidase (EC 1.3.3.3). Genes: hemF (D8779_07675, A0A4T2A2N9)
  coproporphyrinogen III + O2 + 2 H(+) = protoporphyrinogen IX + 2 CO2 + 2 H2O [RHEA:18257]

Sub-pathway: protoporphyrin-IX from protoporphyrinogen-IX
Step 1 of 1. Genes: hemJ (D8779_10670, A0A4T2A718)
  protoporphyrinogen IX + 3 A = protoporphyrin IX + 3 AH2 [RHEA:62000]
